One subsystem of EMBL GEMs Niabella ginsenosidivorans BS26, a genome-scale metabolic model of Niabella ginsenosidivorans BS26: 3 reactions and 2 genes.
The model file names no subsystems; reactions are grouped by the subsystem or pathway that their identifiers have in BiGG, VMH, KEGG or MetaCyc, so a group may be only a fragment of its pathway.

1. HPA permease
   H+ [periplasm] + 3 Hydroxyphenylacetic acid [periplasm] => H+ [cytosol] + 3 Hydroxyphenylacetic acid [cytosol]
   Genes: WP_067755703.1

2. HPA monooxygenase, EC 1.14.14.9
   H+ + NADH + O2 + 3 Hydroxyphenylacetic acid => H2O + NAD+ + 3-4-Dihydroxyphenylacetate  (cytosol)

3. Phenylacetic acid transport via outer membrane porin
   Phenylacetic acid [extracellular space] <=> Phenylacetic acid [periplasm]
   Genes: WP_067760667.1

Genes: WP_067755703.1, WP_067760667.1

Subsystem: Aromatic Acid Breakdown